Pathway: Gap junction - Anolis sagrei ordinatus (Brown anole)
KEGG pathway asao04540
Organism: Anolis sagrei ordinatus (Brown anole) (Eukaryotes > Animals > Reptiles > Squamata)
Projected from a reference pathway through KEGG orthologs, so not all of it need apply to this organism.
Class: Cellular Processes > Cellular community - eukaryotes

Interactions and regulation (reference wiring, genes placed by orthology):
  LPAR1 is linked to 1-Acyl-sn-glycerol 3-phosphate (relation type not given).
  LPAR1 activates GNAI2/GNAI3/GNAI1.
  GNAI2/GNAI3/GNAI1 activates HRAS group (HRAS, KRAS, NRAS, 132777938 [KRAS]).
  HRAS group activates RAF1.
  RAF1 activates MAP2K1/MAP2K2.
  MAP2K1/MAP2K2 activates MAPK3/MAPK1.
  MAPK3/MAPK1 inhibits GJA1/GJD2/132780204 [GJD2] by phosphorylation.
  GJA1/GJD2/132780204 [GJD2] binds GJA1/GJD2/132780204 [GJD2] and TJP1.
  GJA1 binds GJA1.
  EGF group (EGF, PDGFA, PDGFB, PDGFD, PDGFC) activates EGFR/PDGFRA/PDGFRB.
  EGFR/PDGFRA/PDGFRB activates GRB2 and SRC.
  GRB2 activates SOS1/132760717 [SOS].
  SOS1/132760717 [SOS] activates HRAS group.
  SRC activates MAP3K2.
  SRC acts indirectly on GJA1/GJD2/132780204 [GJD2].
  MAP3K2 activates MAP2K5.
  MAP2K5 activates MAPK7.
  MAPK7 inhibits GJA1/GJD2/132780204 [GJD2] by phosphorylation.
  CSNK1D activates GJA1 by phosphorylation.
  GJA1 binds TUBA1B group (TUBA1B, TUBA1A, 132768227 [TUBA], 132770701 [TUBA], 132773286 [TUBA], 132773646 [TUBA], 132773651 [TUBA], 132775344 [TUBA], 132775646 [TUBA], 132775654 [TUBA], 132775757 [TUBA], 132775759 [TUBA]) and TUBB4B group (TUBB4B, TUBB, TUBB4A, TUBB1, TUBB6, TUBB3, 132774554 [TUBB]).
  ADRB1 is linked to L-Noradrenaline (relation type not given).
  ADRB1 activates 132765931 [GNAS]/132765935 [GNAS].
  132765931 [GNAS]/132765935 [GNAS] activates ADCY1 group (ADCY1, ADCY2, ADCY3, ADCY4, ADCY5, ADCY6, ADCY7, ADCY8, ADCY9).
  ADCY1 group is linked to PRKACB/132768719 [PKA] via 3',5'-Cyclic AMP.
  PRKACB/132768719 [PKA] acts indirectly on GJA1/GJD2/132780204 [GJD2].
  CDK1 inhibits GJA1/GJD2/132780204 [GJD2] by phosphorylation.
  DRD1 is linked to Dopamine (relation type not given).
  DRD1 activates 132765931 [GNAS]/132765935 [GNAS].
  DRD2 is linked to Dopamine (relation type not given).
  DRD2 activates GNAI2/GNAI3/GNAI1.
  GNAI2/GNAI3/GNAI1 inhibits ADCY1 group.
  HTR2C/HTR2B/HTR2A is linked to Serotonin (relation type not given).
  HTR2C/HTR2B/HTR2A activates GNA11/132767334 [GNAQ].
  GNA11/132767334 [GNAQ] activates PLCB2 group (PLCB2, PLCB1, PLCB4, 132764411 [PLCB]).
  PLCB2 group is linked to PRKCA/PRKCB/PRKCG via Diacylglycerol.
  PLCB2 group is linked to ITPR1/ITPR2/ITPR3 via D-myo-Inositol 1,4,5-trisphosphate.
  PRKCA/PRKCB/PRKCG acts indirectly on GJA1/GJD2/132780204 [GJD2].
  ITPR1/ITPR2/ITPR3 is linked to PRKCA/PRKCB/PRKCG via Calcium cation.
  GRM1/GRM5 is linked to L-Glutamate (relation type not given).
  GRM1/GRM5 activates GNA11/132767334 [GNAQ].
  GUCY1A2 group (GUCY1A2, GUCY1A1, GUCY1B1, 132770668 [GUCY1B], 132772237 [GUCY1B]) is linked to PRKG1/PRKG2/132780148 [PRKG2] via 3',5'-Cyclic GMP.
  GUCY1A2 group is linked to Nitric oxide (relation type not given).
  PRKG1/PRKG2/132780148 [PRKG2] acts indirectly on GJA1/GJD2/132780204 [GJD2].

Genes:
  CDK1 (132771220): cyclin-dependent kinase 1 [K02087; EC 2.7.11.22, 2.7.11.23]
  PRKCA (132767769): protein kinase C alpha type [K02677; EC 2.7.11.13]
  HRAS (132771520): GTPase HRas [K02833]
  132760717: son of sevenless [K03099]
  SOS1 (132761545): son of sevenless homolog 1 [K03099]
  ADRB1 (132770966): beta-1 adrenergic receptor [K04141]
  DRD1 (132768830): D(1A) dopamine receptor [K04144]
  DRD2 (132782664): D(2) dopamine receptor isoform X1 [K04145]
  HTR2C (132762879): 5-hydroxytryptamine receptor 2C isoform X1 [K04157]
  HTR2B (132770388): 5-hydroxytryptamine receptor 2B [K04157]
  HTR2A (132771478): 5-hydroxytryptamine receptor 2A [K04157]
  LPAR1 (132767474): lysophosphatidic acid receptor 1 [K04289]
  132768719: cAMP-dependent protein kinase catalytic subunit alpha-like [K04345; EC 2.7.11.11]
  PRKACB (132774078): cAMP-dependent protein kinase catalytic subunit beta isoform X1 [K04345; EC 2.7.11.11]
  EGF (132776917): pro-epidermal growth factor [K04357]
  PDGFA (132780030): platelet-derived growth factor subunit A [K04359]
  EGFR (132778525): epidermal growth factor receptor [K04361; EC 2.7.10.1]
  PDGFRA (132776647): platelet-derived growth factor receptor alpha [K04363; EC 2.7.10.1]
  GRB2 (132768620): growth factor receptor-bound protein 2 [K04364]
  RAF1 (132769229): RAF proto-oncogene serine/threonine-protein kinase isoform X1 [K04366; EC 2.7.11.1]
  MAP2K1 (132762408): dual specificity mitogen-activated protein kinase kinase 1 [K04368; EC 2.7.12.2]
  MAP2K2 (132781741): dual specificity mitogen-activated protein kinase kinase 2 [K04369; EC 2.7.12.2]
  MAPK3 (132777818): mitogen-activated protein kinase 3 [K04371; EC 2.7.11.24]
  MAPK1 (132781607): mitogen-activated protein kinase 1 [K04371; EC 2.7.11.24]
  MAP3K2 (132774169): mitogen-activated protein kinase kinase kinase 2 [K04420; EC 2.7.11.25]
  MAP2K5 (132762417): dual specificity mitogen-activated protein kinase kinase 5 [K04463; EC 2.7.12.2]
  MAPK7 (132777726): mitogen-activated protein kinase 7 [K04464; EC 2.7.11.24]
  GRM1 (132761035): metabotropic glutamate receptor 1 isoform X1 [K04603]
  GRM5 (132772244): metabotropic glutamate receptor 5 isoform X1 [K04604]
  GNAI2 (132769117): guanine nucleotide-binding protein G(i) subunit alpha [K04630]
  GNAI3 (132773775): guanine nucleotide-binding protein G(i) subunit alpha [K04630]
  GNAI1 (132776538): guanine nucleotide-binding protein G(i) subunit alpha [K04630]
  132765931: guanine nucleotide-binding protein G(s) subunit alpha-like [K04632]
  132765935: guanine nucleotide-binding protein G(s) subunit alpha-like [K04632]
  132767334: guanine nucleotide-binding protein G(q) subunit alpha [K04634]
  GNA11 (132781065): guanine nucleotide-binding protein subunit alpha-11 [K04635]
  ITPR1 (132769383): inositol 1,4,5-trisphosphate receptor type 1 [K04958]
  ITPR2 (132776516): inositol 1,4,5-trisphosphate receptor type 2 isoform X1 [K04959]
  ITPR3 (132773708): inositol 1,4,5-trisphosphate receptor type 3 isoform X1 [K04960]
  PDGFRB (132768948): platelet-derived growth factor receptor beta isoform X1 [K05089; EC 2.7.10.1]
  PDGFD (132772192): LOW QUALITY PROTEIN: platelet-derived growth factor D [K05450]
  PDGFC (132776776): platelet-derived growth factor C [K05450]
  TJP1 (132762618): tight junction protein 1 [K05701]
  SRC (132773197): proto-oncogene tyrosine-protein kinase Src isoform X1 [K05704; EC 2.7.10.2]
  132764411: 1-phosphatidylinositol 4,5-bisphosphate phosphodiesterase beta-3-like [K05858; EC 3.1.4.11]
  PLCB2 (132765970): 1-phosphatidylinositol 4,5-bisphosphate phosphodiesterase beta-2 [K05858; EC 3.1.4.11]
  PLCB1 (132781449): 1-phosphatidylinositol 4,5-bisphosphate phosphodiesterase beta-1 isoform X1 [K05858; EC 3.1.4.11]
  PLCB4 (132781466): 1-phosphatidylinositol 4,5-bisphosphate phosphodiesterase beta-4 [K05858; EC 3.1.4.11]
  GJA1 (132760926): gap junction alpha-1 protein [K07372]
  GJD2 (132765544): gap junction delta-2 protein isoform X1 [K07373]
  132780204: gap junction delta-2 protein-like [K07373]
  TUBA1B (132768225): tubulin alpha-1B chain [K07374]
  TUBA1A (132768226): tubulin alpha-1A chain [K07374]
  132768227: tubulin alpha-1C chain [K07374]
  132770701: tubulin alpha-3 chain [K07374]
  132773286: tubulin alpha-8 chain [K07374]
  132773646: tubulin alpha-1D chain-like [K07374]
  132773651: tubulin alpha-4A chain [K07374]
  132775344: tubulin alpha-3 chain [K07374]
  132775646: tubulin alpha-3 chain-like [K07374]
  132775654: tubulin alpha-3 chain-like [K07374]
  132775757: tubulin alpha-8 chain [K07374]
  132775759: tubulin alpha-4 chain-like [K07374]
  TUBB4B (132763622): tubulin beta-4B chain [K07375]
  TUBB (132765182): tubulin beta chain [K07375]
  TUBB4A (132768072): tubulin beta-4A chain [K07375]
  TUBB1 (132773085): tubulin beta-1 chain [K07375]
  132774554: tubulin beta-2 chain isoform X1 [K07375]
  TUBB6 (132774705): tubulin beta-6 chain [K07375]
  TUBB3 (132783181): tubulin beta-3 chain [K07375]
  PRKG1 (132771132): cGMP-dependent protein kinase 1 isoform X1 [K07376; EC 2.7.11.12]
  KRAS (132775705): GTPase KRas isoform X1 [K07827]
  132777938: GTPase KRas [K07827]
  NRAS (132773340): GTPase NRas [K07828]
  ADCY1 (132778512): adenylate cyclase type 1 isoform X1 [K08041; EC 4.6.1.1]
  ADCY2 (132774200): adenylate cyclase type 2 [K08042; EC 4.6.1.1]
  ADCY3 (132761631): adenylate cyclase type 3 [K08043; EC 4.6.1.1]
  ADCY4 (132777697): adenylate cyclase type 4 isoform X1 [K08044; EC 4.6.1.1]
  ADCY5 (132774580): adenylate cyclase type 5 [K08045; EC 4.6.1.1]
  ADCY6 (132768345): adenylate cyclase type 6 [K08046; EC 4.6.1.1]
  ADCY7 (132783079): adenylate cyclase type 7 [K08047; EC 4.6.1.1]
  ADCY8 (132775114): adenylate cyclase type 8 isoform X1 [K08048; EC 4.6.1.1]
  ADCY9 (132782057): adenylate cyclase type 9 [K08049; EC 4.6.1.1]
  CSNK1D (132768681): casein kinase I isoform X1 [K08959; EC 2.7.11.1]
  GUCY1A2 (132772185): guanylate cyclase soluble subunit alpha-2 [K12318; EC 4.6.1.2]
  GUCY1A1 (132776779): guanylate cyclase soluble subunit alpha-1 [K12318; EC 4.6.1.2]
  132770668: guanylate cyclase soluble subunit beta-2-like [K12319; EC 4.6.1.2]
  132772237: guanylate cyclase soluble subunit beta-2-like [K12319; EC 4.6.1.2]
  GUCY1B1 (132776780): guanylate cyclase soluble subunit beta-1 isoform X1 [K12319; EC 4.6.1.2]
  PDGFB (132775954): platelet-derived growth factor subunit B isoform X1 [K17386]
  PRKG2 (132777049): cGMP-dependent protein kinase 2 [K19477; EC 2.7.11.12]
  132780148: putative serine/threonine-protein kinase PRKY [K19477; EC 2.7.11.12]
  PRKCB (132781913): protein kinase C beta type isoform X1 [K19662; EC 2.7.11.13]
  PRKCG (132777885): protein kinase C gamma type [K19663; EC 2.7.11.13]
